Methane metabolism - Candidatus Endoriftia persephonae
KEGG pathway eps00680
Organism: Candidatus Endoriftia persephonae (Prokaryotes > Bacteria > other Gammaproteobacteria > Endoriftia)
The steps and any description are KEGG's general ones. This genome's genes are matched to them by orthology.
Class: Metabolism > Energy metabolism

Methane is metabolized principally by methanotrophs and methanogens in the global carbon cycle. Methanotrophs consume methane as the only source of carbon, while methanogens produce methane as a metabolic byproduct. Methylotrophs, which are microorganisms that can obtain energy for growth by oxidizing one-carbon compounds, such as methanol and methane, are situated between methanotrophs and methanogens. Methanogens can obtain energy for growth by converting a limited number of substrates to methane under anaerobic conditions. Three types of methanogenic pathways are known: CO2 to methane, methanol to methane, and acetate to methane. Methanogens use 2-mercaptoethanesulfonate (CoM; coenzyme M) as the terminal methyl carrier in methanogenesis and have four enzymes for CoM biosynthesis. Coenzyme B-Coenzyme M heterodisulfide reductase (Hdr), requiring for the final reaction steps of methanogenic pathway, is divided into two types: cytoplasmic HdrABC in most methanogens and membrane-bound HdrED in Methanosarcina species. In methanotrophs and methyltrophs methane is oxidized to form formaldehyde, which is at the diverging point for further oxidation to CO2 for energy source and assimilation for biosynthesis. There are three pathways that convert formaldehyde to C2 or C3 compounds: serine pathway, ribulose monophosphate pathway, and xylulose monophosphate pathway. The first two pathways are found in prokaryotes and the third is found in yeast. As a special case of methylotrophs, various amines can be used as carbon sources in trimethylamine metabolism.

Formaldehyde assimilation, serine pathway (module M00346, partly present)
Step 1: Glycine => L-Serine. 5,10-Methylenetetrahydrofolate + Glycine + H2O <=> Tetrahydrofolate + L-Serine (R00945, EC 2.1.2.1). Catalysed by glycine hydroxymethyltransferase: L0Y14_08700.
Step 2: L-Serine => Hydroxypyruvate. L-Serine + Glyoxylate <=> Hydroxypyruvate + Glycine (R00588, EC 2.6.1.45). Catalysed by alanine-glyoxylate transaminase / serine-glyoxylate transaminase / serine-pyruvate transaminase: L0Y14_12835.
Step 3: Hydroxypyruvate => D-Glycerate. Reaction R01388. No gene is listed for this step.
Step 4: D-Glycerate => 2-Phospho-D-glycerate. D-Glycerate + ATP <=> 2-Phospho-D-glycerate + ADP (R08572, EC 2.7.1.165). Catalysed by glycerate 2-kinase: L0Y14_02805.
Step 5: 2-Phospho-D-glycerate <=> Phosphoenolpyruvate. 2-Phospho-D-glycerate <=> Phosphoenolpyruvate + H2O (R00658, EC 4.2.1.11). Catalysed by enolase 1/2/3: eno (L0Y14_04620).
Step 6: Phosphoenolpyruvate => Oxaloacetate. Reaction R00345. No gene is listed for this step.
Step 7: Oxaloacetate => (S)-Malate. (S)-Malate + NAD+ <=> Oxaloacetate + NADH + H+ (R00342, EC 1.1.1.37). Catalysed by malate dehydrogenase: L0Y14_12030, mdh (L0Y14_16015), mdh (L0Y14_16020).
Step 8: (S)-Malate => L-Malyl-CoA. Reaction R01256. No gene is listed for this step.
Step 9: L-Malyl-CoA => Glyoxylate. Reaction R00473. No gene is listed for this step.
Step 10: Glyoxylate => Glycine. Reaction R00588 (L0Y14_12835), as in step 2 of module M00346.

Serine biosynthesis, glycerate-3P => serine (module M00020, partly present)
Step 1: 3-Phospho-D-glycerate => 3-Phosphonooxypyruvate. 3-Phospho-D-glycerate + NAD+ <=> 3-Phosphonooxypyruvate + NADH + H+ (R01513, EC 1.1.1.95). Catalysed by D-3-phosphoglycerate dehydrogenase / 2-oxoglutarate reductase: L0Y14_06725.
Step 2: 3-Phosphonooxypyruvate => O-Phospho-L-serine. O-Phospho-L-serine + 2-Oxoglutarate <=> 3-Phosphonooxypyruvate + L-Glutamate (R04173, EC 2.6.1.52). Catalysed by phosphoserine aminotransferase: serC (L0Y14_06720).
Step 3: O-Phospho-L-serine => L-Serine. Reaction R00582. No gene is listed for this step.

Formaldehyde assimilation, ribulose monophosphate pathway (module M00345, partly present)
Step 1: D-Ribulose 5-phosphate + Formaldehyde => D-arabino-Hex-3-ulose 6-phosphate. Reaction R05338. No gene is listed for this step.
Step 2: D-arabino-Hex-3-ulose 6-phosphate => D-Fructose 6-phosphate. Reaction R05339. No gene is listed for this step.
Step 3: D-Fructose 6-phosphate => D-Fructose 1,6-bisphosphate. ATP + D-Fructose 6-phosphate <=> ADP + D-Fructose 1,6-bisphosphate (R00756, EC 2.7.1.11). Catalysed by ATP-dependent phosphofructokinase / diphosphate-dependent phosphofructokinase: L0Y14_00475.
Step 4: D-Fructose 1,6-bisphosphate <=> D-Glyceraldehyde 3-phosphate. D-Fructose 1,6-bisphosphate <=> Glycerone phosphate + D-Glyceraldehyde 3-phosphate (R01068, EC 4.1.2.13). Catalysed by fructose-bisphosphate aldolase, class II: fba (L0Y14_12925); fructose-bisphosphate aldolase, class I: L0Y14_07095.

Further reactions
  Coenzyme M 7-mercaptoheptanoylthreonine-phosphate heterodisulfide => Coenzyme B + Coenzyme M. Coenzyme B + Coenzyme M + 2 Oxidized ferredoxin <=> Coenzyme M 7-mercaptoheptanoylthreonine-phosphate heterodisulfide + 2 Reduced ferredoxin + 2 H+ (R11931, EC 1.8.7.3). Catalysed by heterodisulfide reductase subunit A2: L0Y14_11975; heterodisulfide reductase subunit B2: L0Y14_00985, L0Y14_11950; heterodisulfide reductase subunit C2: L0Y14_00990, L0Y14_11945.
  Coenzyme M 7-mercaptoheptanoylthreonine-phosphate heterodisulfide => Coenzyme B + Coenzyme M. Coenzyme B + Coenzyme M + 2 Coenzyme F420 + 2 Reduced ferredoxin + 2 H+ <=> Coenzyme M 7-mercaptoheptanoylthreonine-phosphate heterodisulfide + 2 Reduced coenzyme F420 + 2 Oxidized ferredoxin (R11928, EC 1.8.98.4). Catalysed by heterodisulfide reductase subunit A2: L0Y14_11975; heterodisulfide reductase subunit B2: L0Y14_00985, L0Y14_11950; heterodisulfide reductase subunit C2: L0Y14_00990, L0Y14_11945.
  Coenzyme M 7-mercaptoheptanoylthreonine-phosphate heterodisulfide => Coenzyme B + Coenzyme M. Coenzyme B + Coenzyme M + 2 Reduced ferredoxin + 2 H+ <=> Coenzyme M 7-mercaptoheptanoylthreonine-phosphate heterodisulfide + 2 Oxidized ferredoxin + 2 Hydrogen (R11943, EC 1.8.98.5). Catalysed by heterodisulfide reductase subunit A2: L0Y14_11975; heterodisulfide reductase subunit B2: L0Y14_00985, L0Y14_11950; heterodisulfide reductase subunit C2: L0Y14_00990, L0Y14_11945; F420-non-reducing hydrogenase iron-sulfur subunit: L0Y14_11980.
  Coenzyme M 7-mercaptoheptanoylthreonine-phosphate heterodisulfide => Coenzyme B + Coenzyme M. Coenzyme B + Coenzyme M + 2 Reduced ferredoxin + 2 CO2 + 2 H+ <=> Coenzyme M 7-mercaptoheptanoylthreonine-phosphate heterodisulfide + 2 Oxidized ferredoxin + 2 Formate (R11944, EC 1.8.98.6). Catalysed by heterodisulfide reductase subunit A2: L0Y14_11975; heterodisulfide reductase subunit B2: L0Y14_00985, L0Y14_11950; heterodisulfide reductase subunit C2: L0Y14_00990, L0Y14_11945; F420-non-reducing hydrogenase iron-sulfur subunit: L0Y14_11980.
  Acetate <=> Acetyl-CoA. ATP + Acetate + CoA <=> AMP + Diphosphate + Acetyl-CoA (R00235, EC 6.2.1.1). Catalysed by acetyl-CoA synthetase: acs (L0Y14_10565).
  (2R)-3-Sulfolactate => 3-Sulfopyruvate. (2R)-3-Sulfolactate + NAD+ <=> 3-Sulfopyruvate + NADH + H+ (R07136, EC 1.1.1.37). Catalysed by malate dehydrogenase: L0Y14_12030, mdh.
  L-Serine => 5,10-Methylenetetrahydromethanopterin. L-Serine + 5,6,7,8-Tetrahydromethanopterin <=> 5,10-Methylenetetrahydromethanopterin + Glycine + H2O (R09099, EC 2.1.2.1). Catalysed by glycine hydroxymethyltransferase: L0Y14_08700.
  2-Phospho-D-glycerate <=> 3-Phospho-D-glycerate (R01518, EC 5.4.2.12). Catalysed by 2,3-bisphosphoglycerate-independent phosphoglycerate mutase: gpmI (L0Y14_00220).
  Pyruvate => Phosphoenolpyruvate. ATP + Pyruvate + H2O <=> AMP + Phosphoenolpyruvate + Orthophosphate (R00199, EC 2.7.9.2). Catalysed by pyruvate, water dikinase: ppsA (L0Y14_07225), ppsA (L0Y14_12645).
  Methylamine => N-Methyl-L-glutamate. Methylamine + L-Glutamate <=> Ammonia + N-Methyl-L-glutamate (R01586, EC 2.1.1.21). Catalysed by methylamine---glutamate N-methyltransferase subunit C: L0Y14_01415.

Compounds on the reference map, across all species
CO2; Pyruvate; Acetyl-CoA; Acetate; Oxaloacetate; Glycine; Glyoxylate; Formate; L-Serine; Formaldehyde; Phosphoenolpyruvate; L-Tyrosine; D-Fructose 6-phosphate; Tetrahydrofolate; Glycerone phosphate; D-Glyceraldehyde 3-phosphate; Methanol; 5,10-Methylenetetrahydrofolate; (S)-Malate; Hydroxypyruvate; Glycerone; 3-Phospho-D-glycerate; D-Ribulose 5-phosphate; Methylamine; Acetyl phosphate; D-Xylulose 5-phosphate; CO; D-Glycerate; 2-Oxoadipate; D-Fructose 1,6-bisphosphate; Tyramine; Dimethylamine; Trimethylamine; Sulfoacetaldehyde; 2-Phospho-D-glycerate; Methanofuran; Coenzyme F420; Formylmethanofuran; O-Phospho-L-serine; S-Formylglutathione; N-Methyl-L-glutamate; Reduced coenzyme F420; Trimethylamine N-oxide; 5,6,7,8-Tetrahydromethanopterin; 5-Formyl-5,6,7,8-tetrahydromethanopterin; Methane; 3-Phosphonooxypyruvate; Coenzyme M; 2-(Methylthio)ethanesulfonate; 5,10-Methenyltetrahydromethanopterin; L-Malyl-CoA; 5,10-Methylenetetrahydromethanopterin; 5-Methyl-5,6,7,8-tetrahydromethanopterin; Coenzyme B; 5-Amino-6-(1-D-ribitylamino)uracil; Coenzyme M 7-mercaptoheptanoylthreonine-phosphate heterodisulfide; 3-Sulfopyruvate; D-arabino-Hex-3-ulose 6-phosphate; (2R)-O-Phospho-3-sulfolactate; (2R)-3-Sulfolactate; S-(Hydroxymethyl)glutathione; (R)-(Homo)2-citrate; 2-Oxopimelate; 2-Oxosuberate; 7-Oxoheptanoic acid; 7-Mercaptoheptanoic acid; 7-Mercaptoheptanoylthreonine; (-)-threo-Iso(homo)2-citrate; (R)-(Homo)3-citrate; (-)-threo-Iso(homo)3-citrate; 5-Methyl-H4SPT; Tetrahydrosarcinapterin; Coenzyme F420-3; Coenzyme F420-1; Coenzyme F420-0; 7,8-Didemethyl-8-hydroxy-5-deazariboflavin; (2S)-Lactyl-2-diphospho-5'-guanosine; (2S)-2-Phospholactate; cis-(Homo)2-aconitate; cis-(Homo)3-aconitate; gamma-Glutamyltyramine; (5-Formylfuran-3-yl)methyl phosphate; [5-(Aminomethyl)furan-3-yl]methyl phosphate; [5-(Aminomethyl)furan-3-yl]methyl diphosphate; (4-{4-[2-(gamma-L-Glutamylamino)ethyl]phenoxymethyl}furan-2-yl)methanamine; 5-Amino-5-(4-hydroxybenzyl)-6-(D-ribitylimino)-5,6-dihydrouracil; Dehydro coenzyme F420-0; Enolpyruvoyl-2-diphospho-5'-guanosine

Related pathways
  Glycolysis / Gluconeogenesis; Pentose phosphate pathway; Glycine, serine and threonine metabolism; Lysine biosynthesis; Glyoxylate and dicarboxylate metabolism; Other carbon fixation pathways; Riboflavin metabolism; Folate biosynthesis; Nitrogen metabolism; Sulfur metabolism
